Pathway: Quorum sensing - Rossellomorea aquimaris
KEGG pathway raz02024
Organism: Rossellomorea aquimaris (Prokaryotes > Bacteria > Bacilli > Rossellomorea)
Genes are placed on KEGG's reference pathway by orthology. The organism may not use every step.
Class: Cellular Processes > Cellular community - prokaryotes

[Interactions and regulation (reference wiring, genes placed by orthology)]
* U9J35_18220 [luxS] is linked to R-THMF (relation type not given).
* U9J35_21770 [spo0F] activates spo0A by phosphorylation.
* U9J35_16085 [spo0B] activates spo0A by phosphorylation.

[Genes]
* U9J35_18220: S-ribosylhomocysteine lyase [K07173; EC 4.4.1.21]
* hfq (U9J35_10515): RNA chaperone Hfq [K03666]
* trpE (U9J35_13300): anthranilate synthase component I [K01657; EC 4.1.3.27]
* U9J35_13295: aminodeoxychorismate/anthranilate synthase component II [K01658; EC 4.1.3.27]
* U9J35_01215: ABC transporter substrate-binding protein [K02055]
* U9J35_01225: ABC transporter permease subunit [K02053]
* U9J35_01220: ABC transporter permease subunit [K02054]
* U9J35_01230: ABC transporter ATP-binding protein [K02052]
* U9J35_07780: fatty acid--CoA ligase family protein [K01897; EC 6.2.1.3]
* U9J35_12365: long-chain fatty acid--CoA ligase [K01897; EC 6.2.1.3]
* U9J35_16495: long-chain-fatty-acid--CoA ligase [K01897; EC 6.2.1.3]
* ribD (U9J35_13380): bifunctional diaminohydroxyphosphoribosylaminopyrimidine deaminase/5-amino-6-(5-phosphoribosylamino)uracil reductase RibD [K11752; EC 3.5.4.26, 1.1.1.193]
* U9J35_03620: DMT family transporter [K09936]
* U9J35_03630: DMT family transporter [K09936]
* U9J35_17565: DMT family transporter [K09936]
* U9J35_08185: peptide ABC transporter substrate-binding protein [K15580]
* opp3b (U9J35_08190): oligopeptide ABC transporter permease [K15581]
* opp3C (U9J35_08195): oligopeptide ABC transporter permease [K15582]
* U9J35_08200: ABC transporter ATP-binding protein [K15583]
* U9J35_08205: ABC transporter ATP-binding protein [K10823]
* U9J35_05320: glutathione ABC transporter substrate-binding protein [K02035]
* U9J35_05370: glutathione ABC transporter substrate-binding protein [K02035]
* U9J35_06755: ABC transporter substrate-binding protein [K02035]
* U9J35_03410: ABC transporter permease subunit [K02033]
* U9J35_04490: ABC transporter permease subunit [K02033]
* U9J35_05360: ABC transporter permease [K02033]
* U9J35_05625: ABC transporter permease subunit [K02033]
* U9J35_06760: ABC transporter permease [K02033]
* U9J35_18495: ABC transporter permease subunit [K02033]
* U9J35_01100: ABC transporter permease subunit [K02034]
* U9J35_03405: ABC transporter permease subunit [K02034]
* U9J35_04485: hypothetical protein [K02034]
* U9J35_05365: ABC transporter permease [K02034]
* U9J35_06330: ABC transporter permease subunit [K02034]
* nikC (U9J35_06765): nickel transporter permease [K02034]
* U9J35_07430: ABC transporter permease subunit [K02034]
* U9J35_18490: ABC transporter permease subunit [K02034]
* U9J35_05355: ABC transporter ATP-binding protein [K02031]
* U9J35_06745: ABC transporter ATP-binding protein [K02031]
* U9J35_05350: dipeptide ABC transporter ATP-binding protein [K02032]
* U9J35_06750: dipeptide ABC transporter ATP-binding protein [K02032]
* U9J35_11625: oligopeptide/dipeptide ABC transporter ATP-binding protein [K02032]
* yidC (U9J35_12930): membrane protein insertase YidC [K03217]
* spoIIIJ (U9J35_22760): YidC family membrane integrase SpoIIIJ [K03217]
* U9J35_04225: response regulator transcription factor [K07691]
* U9J35_07865: competence protein ComK [K02250]
* U9J35_20420: competence protein ComK [K02250]
* secDF (U9J35_15965): protein translocase subunit SecDF [K12257]
* secE (U9J35_00660): preprotein translocase subunit SecE [K03073]
* secG (U9J35_19645): preprotein translocase subunit SecG [K03075]
* secY (U9J35_00835): preprotein translocase subunit SecY [K03076]
* yajC (U9J35_15995): preprotein translocase subunit YajC [K03210]
* secA (U9J35_20050): preprotein translocase subunit SecA [K03070; EC 7.4.2.8]
* ftsY (U9J35_09735): signal recognition particle-docking protein FtsY [K03110]
* ffh (U9J35_09745): signal recognition particle protein [K03106; EC 3.6.5.4]
* U9J35_21275: response regulator transcription factor [K07692]
* U9J35_21770: response regulator [K02490]
* U9J35_16085: Spo0B C-terminal domain-containing protein [K06375; EC 2.7.-.-]
* spo0A (U9J35_14915): sporulation transcription factor Spo0A [K07699]
* U9J35_20390: M4 family metallopeptidase [K08777; EC 3.4.24.-]
* U9J35_06385: helix-turn-helix transcriptional regulator [K20480]
* U9J35_11705: helix-turn-helix transcriptional regulator [K20480]
* U9J35_19535: helix-turn-helix transcriptional regulator [K20480]
* U9J35_19555: helix-turn-helix transcriptional regulator [K20480]
* U9J35_19575: helix-turn-helix transcriptional regulator [K20480]
* U9J35_20370: helix-turn-helix domain-containing protein [K20480]
